570374.3 (emmamglass/ProbioticsAndWomensHealth): Carotenoid biosynthesis
Organism: Corynebacterium sanguinis
4 reactions and 2 genes.
The model file names no subsystems; reactions are grouped by the subsystem or pathway that their identifiers have in BiGG, VMH, KEGG or MetaCyc, so a group may be only a fragment of its pathway.
Gene identifiers with a prefix, such as ccap:AES38_13995, appear to be sequence matches in KEGG and can belong to other species.

1. Lycopene Beta-Cyclase, EC 5.5.1.19
   Lycopene => gamma-Carotene  (cytosol)
   Genes: ccap:AES38_13995

2. Prephytoene-Diphosphate Synthase, EC 2.5.1.32, 2.5.1.99
   2 Geranylgeranyl diphosphate => PPi + H+ + Prephytoene diphosphate  (cytosol)
   Genes: csan:E3227_00045

3. Prephytoene-Diphosphate Synthase, EC 2.5.1.32
   Prephytoene diphosphate <=> 15-cis-Phytoene + PPi + H+  (cytosol)
   Genes: csan:E3227_00045

4. PSase, EC 2.5.1.32
   Prephytoene diphosphate <=> Phytoene + PPi + H+  (cytosol)
   Genes: csan:E3227_00045